Organism: Oryza brachyantha
Source: MapMan bin assignment (PLAZA 5.0)

Component (1):
- LOC102709543 (nuclear cap-binding protein subunit 1)

Component (1):
- LOC102705879 (nuclear cap-binding protein subunit 2)

MapMan bin: RNA processing > RNA 5'-end capping > CBP80-CBP20 mRNA Cap-Binding complex (CBC)
Identifier: 16.1.3
Parent bin: RNA processing > RNA 5'-end capping
Child terms with annotated genes: RNA processing > RNA 5'-end capping > CBP80-CBP20 mRNA Cap-Binding complex (CBC) > component CBP80 (1); RNA processing > RNA 5'-end capping > CBP80-CBP20 mRNA Cap-Binding complex (CBC) > component CBP20 (1)
